Organism: Glycine max
Source: MapMan bin assignment (PLAZA 5.0)

Genes assigned to this bin (99):
Glyma.01G176100, MYB127, MYB180, LOC100806176, LOC102668837, LOC100527129, MYB62, LOC100814431, Glyma.01G173900, MYB143, Glyma.16G138400, LOC102659381, LOC100777923, LOC106794827, LOC102666362, LOC778067, LOC100805773, LOC121173128, MYB175, LOC102664863, LOC100805232, LOC100788168, LOC102662458, MYB176, LOC121173246,
MYB149, MYB142, MYB138, LOC100798314, LOC100798411, LOC100785957, Glyma.10G137200, LOC100779256, LOC100819797, LOC778093, LOC100780658, LOC100789698, LOC100818368, LOC100779792, LOC100500464, LOC100801532, Glyma.14G202600, MYB128, LOC100786029, Glyma.02G055800, LOC100819057, Glyma.18G075100, Glyma.11G069100, LOC102663223, LOC102659563,
LOC100808556, LOC100813517, MYB52, LOC100801436, Glyma.18G036800, LOC100806787, Glyma.16G138500, LOC100804396, 1-3-1A, MYB51, LOC106798110, LOC100794970, MYB57, LOC100784910, LOC100775434, LOC778181, LOC100795143, LOC100812196, MYB164, MYB93, LOC100814380, MYB172, LOC102665898, LOC100799956, MYB109,
LOC102670306, LOC102663307, LOC100784163, 1-3-1B, LOC100812738, LOC100778660, Glyma.02G008200, LOC100820272, Glyma.07G074500, Glyma.06G207650, LOC100788982, LOC100797809, Glyma.02G055900, MYB183, LOC100785292, MYB83, MYB158, Glyma.13G006100, Glyma.06G012400, LOC100780579, MYB75, LOC100775697, Glyma.18G073300, LOC100783469

MapMan bin: RNA biosynthesis > transcriptional regulation > MYB  transcription factor superfamily > transcription factor (MYB-related)
Identifier: 15.5.2.2
Parent bin: RNA biosynthesis > transcriptional regulation > MYB  transcription factor superfamily
